One subsystem of AGORA2 Raoultella ornithinolytica ornithinolytica strain S12, a genome-scale metabolic model of Raoultella ornithinolytica ornithinolytica strain S12, version 2.01: 4 reactions and 4 genes.

1. Adenine Phosphoribosyltransferase, EC 2.4.2.7, 2.4.2.8
   Adenine + 5-Phospho-alpha-D-ribose 1-diphosphate → AMP + Diphosphate  (cytosol)
   Genes: TE10_RS07995

2. Guanine Phosphoribosyltransferase, EC 2.4.2.22, 2.4.2.7, 2.4.2.8
   Guanine + 5-Phospho-alpha-D-ribose 1-diphosphate → GMP + Diphosphate  (cytosol)
   Genes: TE10_RS06405 or TE10_RS06985

3. Hypoxanthine Phosphoribosyltransferase (Hypoxanthine), EC 2.4.2.8
   Hypoxanthine + 5-Phospho-alpha-D-ribose 1-diphosphate → IMP + Diphosphate  (cytosol)
   Genes: TE10_RS06405

4. uracil phosphoribosyltransferase, EC 2.4.2.9
   5-Phospho-alpha-D-ribose 1-diphosphate + uracil → Diphosphate + UMP  (cytosol)
   Genes: unknown gene and TE10_RS20965

Genes: TE10_RS07995, TE10_RS06405, TE10_RS06985, TE10_RS20965

Subsystem: Nucleotide salvage pathway